Protein glycosylation in Streptomyces bathyalis

Class: Protein modification. Proteins placed by automatic annotation (unreviewed entries).

Other members. Genes: G4Z16_20830 (A0A7T1T8N1)
